Peroxisome - Chloroflexus aggregans
KEGG pathway cag04146
Organism: Chloroflexus aggregans (Prokaryotes > Bacteria > Chloroflexota > Chloroflexus)
Projected from a reference pathway through KEGG orthologs, so not all of it need apply to this organism.
Class: Cellular Processes > Transport and catabolism

[Genes]
* Cagg_1050: isocitrate dehydrogenase, NADP-dependent [K00031; EC 1.1.1.42]
* Cagg_2461: mevalonate kinase [K00869; EC 2.7.1.36]
* Cagg_1303: hydroxymethylglutaryl-CoA lyase [K01640; EC 4.1.3.4]
* Cagg_3407: alpha-methylacyl-CoA racemase [K01796; EC 5.1.99.4]
* Cagg_2424: AMP-dependent synthetase and ligase [K01897; EC 6.2.1.3]
* Cagg_2494: superoxide dismutase, Fe-Mn family [K04564; EC 1.15.1.1]
